Pyrimidine metabolism - Entomomonas asaccharolytica
KEGG pathway eaz00240
Organism: Entomomonas asaccharolytica (Prokaryotes > Bacteria > other Gammaproteobacteria > Entomomonas)
Genes are placed on KEGG's reference pathway by orthology. The organism may not use every step.
Class: Metabolism > Nucleotide metabolism

## Pyrimidine deoxyribonucleotide biosynthesis, UDP => dTTP (module M00938, complete in this genome)
Step 1: UDP => dUDP. dUDP + Thioredoxin disulfide + H2O <=> Thioredoxin + UDP (R02018, EC 1.17.4.1). Catalysed by ribonucleoside-diphosphate reductase alpha chain: JHT90_07830; ribonucleoside-diphosphate reductase beta chain: JHT90_07835.
Step 2: dUDP <=> dUTP. ATP + dUDP <=> ADP + dUTP (R02331, EC 2.7.4.6). Catalysed by nucleoside-diphosphate kinase: ndk (JHT90_09405).
Step 3: dUTP => dUMP. dUTP + H2O <=> dUMP + Diphosphate (R02100, EC 3.6.1.23). Catalysed by dUTP diphosphatase: dut (JHT90_01545).
Step 4: dUMP => dTMP. dUMP + 5,10-Methylenetetrahydrofolate <=> Dihydrofolate + dTMP (R02101, EC 2.1.1.45). Catalysed by thymidylate synthase: JHT90_12990.
Step 5: dTMP => dTDP. ATP + dTMP <=> ADP + dTDP (R02094, EC 2.7.4.9). Catalysed by dTMP kinase: JHT90_08750.
Step 6: dTDP <=> dTTP. ATP + dTDP <=> ADP + dTTP (R02093, EC 2.7.4.6). Catalysed by nucleoside-diphosphate kinase: ndk.

## Pyrimidine ribonucleotide biosynthesis, UMP => UDP/UTP,CDP/CTP (module M00052, complete in this genome)
Step 1: UMP <=> UDP. ATP + UMP <=> ADP + UDP (R00158, EC 2.7.4.22). Catalysed by uridylate kinase: pyrH (JHT90_14740).
Step 2: UDP <=> UTP. ATP + UDP <=> ADP + UTP (R00156, EC 2.7.4.6). Catalysed by nucleoside-diphosphate kinase: ndk.
Step 3: UTP => CTP. ATP + UTP + Ammonia <=> ADP + Orthophosphate + CTP (R00571, EC 6.3.4.2). Catalysed by CTP synthase: JHT90_14525. Alternatively: ATP + UTP + L-Glutamine + H2O <=> ADP + Orthophosphate + CTP + L-Glutamate (R00573, EC 6.3.4.2). Catalysed by CTP synthase: JHT90_14525.
Step 4: CTP <=> CDP. ATP + CDP <=> ADP + CTP (R00570, EC 2.7.4.6). Catalysed by nucleoside-diphosphate kinase: ndk.

## Deoxyribonucleotide biosynthesis, ADP/GDP/CDP/UDP => dATP/dGTP/dCTP/dUTP (module M00053, complete in this genome)
Step 1: ADP => dADP. dADP + Thioredoxin disulfide + H2O <=> Thioredoxin + ADP (R02017, EC 1.17.4.1). Catalysed by ribonucleoside-diphosphate reductase alpha chain: JHT90_07830; ribonucleoside-diphosphate reductase beta chain: JHT90_07835.
Step 2: dADP => dATP. ATP + dADP <=> ADP + dATP (R01137, EC 2.7.4.6). Catalysed by nucleoside-diphosphate kinase: ndk.
Step 3: New starting compound: GDP => dGDP. dGDP + Thioredoxin disulfide + H2O <=> GDP + Thioredoxin (R02019, EC 1.17.4.1). Catalysed by ribonucleoside-diphosphate reductase alpha chain: JHT90_07830; ribonucleoside-diphosphate reductase beta chain: JHT90_07835.
Step 4: dGDP => dGTP. ATP + dGDP <=> ADP + dGTP (R01857, EC 2.7.4.6). Catalysed by nucleoside-diphosphate kinase: ndk.
Step 5: New starting compound: CDP => dCDP. dCDP + Thioredoxin disulfide + H2O <=> Thioredoxin + CDP (R02024, EC 1.17.4.1). Catalysed by ribonucleoside-diphosphate reductase alpha chain: JHT90_07830; ribonucleoside-diphosphate reductase beta chain: JHT90_07835.
Step 6: dCDP <=> dCTP. ATP + dCDP <=> ADP + dCTP (R02326, EC 2.7.4.6). Catalysed by nucleoside-diphosphate kinase: ndk.
Step 7: New starting compound: UDP => dUDP. Reaction R02018 (JHT90_07830, JHT90_07835), as in step 1 of module M00938.
Step 8: dUDP <=> dUTP. Reaction R02331 (ndk), as in step 2 of module M00938.

## De novo pyrimidine biosynthesis, glutamine (+ PRPP) => UMP (module M00051, partly present)
Step 1: L-Glutamine => Carbamoyl phosphate. 2 ATP + L-Glutamine + HCO3- + H2O <=> 2 ADP + Orthophosphate + L-Glutamate + Carbamoyl phosphate (R00575, EC 6.3.5.5). Catalysed by carbamoyl-phosphate synthase large subunit: carB (JHT90_03790); carbamoyl-phosphate synthase small subunit: carA (JHT90_03780).
Step 2: Carbamoyl phosphate => N-Carbamoyl-L-aspartate. Carbamoyl phosphate + L-Aspartate <=> Orthophosphate + N-Carbamoyl-L-aspartate (R01397, EC 2.1.3.2). Catalysed by aspartate carbamoyltransferase catalytic subunit: JHT90_08030.
Step 3: N-Carbamoyl-L-aspartate <=> (S)-Dihydroorotate. (S)-Dihydroorotate + H2O <=> N-Carbamoyl-L-aspartate (R01993, EC 3.5.2.3). Catalysed by dihydroorotase: JHT90_08025, pyrC (JHT90_08400).
Step 4: (S)-Dihydroorotate <=> Orotate. (S)-Dihydroorotate + Quinone <=> Orotate + Hydroquinone (R01868, EC 1.3.5.2). Catalysed by dihydroorotate dehydrogenase: JHT90_12590.
Step 5: Orotate + 5-Phospho-alpha-D-ribose 1-diphosphate <=> Orotidine 5'-phosphate. Orotidine 5'-phosphate + Diphosphate <=> Orotate + 5-Phospho-alpha-D-ribose 1-diphosphate (R01870, EC 2.4.2.10). Catalysed by orotate phosphoribosyltransferase: pyrE (JHT90_02865).
Step 6: Orotidine 5'-phosphate => UMP. Orotidine 5'-phosphate <=> UMP + CO2 (R00965, EC 4.1.1.23). Catalysed by orotidine-5'-phosphate decarboxylase: pyrF (JHT90_08215).

## Further reactions
Uracil => UMP. UMP + Diphosphate <=> Uracil + 5-Phospho-alpha-D-ribose 1-diphosphate (R00966, EC 2.4.2.9). Catalysed by uracil phosphoribosyltransferase: upp (JHT90_08815); pyrimidine operon attenuation protein / uracil phosphoribosyltransferase: pyrR (JHT90_08035).
UMP => Uridine. UMP + H2O <=> Uridine + Orthophosphate (R00963, EC 3.1.3.5). Catalysed by 5'/3'-nucleotidase: surE (JHT90_12955).
Uridine <=> Uracil. Uridine + Orthophosphate <=> Uracil + alpha-D-Ribose 1-phosphate (R01876, EC 2.4.2.2). Catalysed by purine/pyrimidine-nucleoside phosphorylase: JHT90_10675.
dUMP => dUDP. ATP + dUMP <=> ADP + dUDP (R02098, EC 2.7.4.9). Catalysed by dTMP kinase: JHT90_08750.
dUMP => Deoxyuridine. dUMP + H2O <=> Deoxyuridine + Orthophosphate (R02102, EC 3.1.3.5). Catalysed by 5'/3'-nucleotidase: surE.
dTMP => Thymidine. dTMP + H2O <=> Thymidine + Orthophosphate (R01569, EC 3.1.3.5). Catalysed by 5'/3'-nucleotidase: surE.
Thymidine <=> Thymine + 2-Deoxy-D-ribose 1-phosphate. Thymidine + Orthophosphate <=> Thymine + 2-Deoxy-D-ribose 1-phosphate (R01570, EC 2.4.2.2). Catalysed by purine/pyrimidine-nucleoside phosphorylase: JHT90_10675.
dTTP => dTMP. dTTP + H2O <=> dTMP + Diphosphate (R11323, EC 3.6.1.-). Catalysed by nucleoside triphosphate pyrophosphatase: maf (JHT90_03065).
UTP => UMP. UTP + H2O <=> UMP + Diphosphate (R00662, EC 3.6.1.-). Catalysed by nucleoside triphosphate pyrophosphatase: maf.
UTP => dUTP. UTP + Formate <=> dUTP + CO2 + H2O (R11635, EC 1.1.98.6). Catalysed by ribonucleoside-triphosphate reductase (formate): JHT90_02830.
CTP => CMP. CTP + H2O <=> CMP + Diphosphate (R00515, EC 3.6.1.-). Catalysed by nucleoside triphosphate pyrophosphatase: maf.
Cytosine <=> Cytidine. Cytidine + Orthophosphate <=> Cytosine + alpha-D-Ribose 1-phosphate (R02296, EC 2.4.2.2). Catalysed by purine/pyrimidine-nucleoside phosphorylase: JHT90_10675.
CMP => Cytidine. CMP + H2O <=> Cytidine + Orthophosphate (R00511, EC 3.1.3.5). Catalysed by 5'/3'-nucleotidase: surE.
CMP <=> CDP. ATP + CMP <=> ADP + CDP (R00512, EC 2.7.4.25). Catalysed by CMP/dCMP kinase: cmk (JHT90_05645).
dCMP => Deoxycytidine. dCMP + H2O <=> Deoxycytidine + Orthophosphate (R01664, EC 3.1.3.5). Catalysed by 5'/3'-nucleotidase: surE.
dCMP <=> dCDP. ATP + dCMP <=> ADP + dCDP (R01665, EC 2.7.4.25). Catalysed by CMP/dCMP kinase: cmk.
2'-Deoxy-5-hydroxymethylcytidine-5'-diphosphate => 2'-Deoxy-5-hydroxymethylcytidine-5'-triphosphate. 2'-Deoxy-5-hydroxymethylcytidine-5'-diphosphate + ATP <=> 2'-Deoxy-5-hydroxymethylcytidine-5'-triphosphate + ADP (R00139, EC 2.7.4.6). Catalysed by nucleoside-diphosphate kinase: ndk.
dCTP => dUTP. dCTP + H2O <=> dUTP + Ammonia (R02325, EC 3.5.4.13). Catalysed by dCTP deaminase: JHT90_07280.
CTP => dCTP. CTP + Formate <=> dCTP + CO2 + H2O (R11636, EC 1.1.98.6). Catalysed by ribonucleoside-triphosphate reductase (formate): JHT90_02830.
3'-UMP => Uridine. 3'-UMP + H2O <=> Uridine + Orthophosphate (R01877, EC 3.1.3.6). Catalysed by 5'/3'-nucleotidase: surE.
3'-CMP => Cytidine. 3'-CMP + H2O <=> Cytidine + Orthophosphate (R02370, EC 3.1.3.6). Catalysed by 5'/3'-nucleotidase: surE.

## Modules complete in this genome
Pyrimidine ribonucleotide biosynthesis, UMP => UDP/UTP,CDP/CTP (M00052)
Deoxyribonucleotide biosynthesis, ADP/GDP/CDP/UDP => dATP/dGTP/dCTP/dUTP (M00053)
Pyrimidine deoxyribonucleotide biosynthesis, UDP => dTTP (M00938)
